Organism: Methylocystis parvus. Proteins placed by automatic annotation (unreviewed entries).

Sub-pathway: alpha-ribazole from 5,6-dimethylbenzimidazole
Step 1 of 2: nicotinate-nucleotide--dimethylbenzimidazole phosphoribosyltransferase (EC 2.4.2.21). Genes: cobT (F7D14_19015, A0A6B8M5T1)
  5,6-dimethylbenzimidazole + nicotinate beta-D-ribonucleotide = alpha-ribazole 5'-phosphate + nicotinate + H(+) [RHEA:11196]

Pathway: alpha-ribazole biosynthesis (nucleoside biosynthesis) in Methylocystis parvus.
